# IL10RB
Organism: Homo sapiens
Evidence: text mining, prediction, high-throughput screens or automatic expansion of pathway diagrams; not curated as such by hand
Identifier: Q08334
Protein name: Interleukin-10 receptor subunit beta

Text-mined or predicted regulation:
- Transcription factors without a cited paper, each regulates transcription of IL10RB: BACH2, E2F5, ETV1 [ReMap, DoRothEA confidence D]; CEBPA, CTCF, E2F1, E2F4, EGR1, ETS1, FOS, HNF4A, STAT1, TFAP2C [PAZAR, DoRothEA confidence D]